Cell cycle organisation > organelle division > mitochondrion and peroxisome division > division factor (PMD)
Solanum tuberosum, MapMan bin assignment (PLAZA 5.0)

Identifier: 13.6.2.3
Parent bin: Cell cycle organisation > organelle division > mitochondrion and peroxisome division

Genes assigned to this bin (1):
- LOC102597268 (peroxisomal and mitochondrial division factor 2)
